# Vancomycin resistance - Caldimonas aquatica
KEGG pathway saqa01502
Organism: Caldimonas aquatica (Prokaryotes > Bacteria > Betaproteobacteria > Caldimonas)
Genes are placed on KEGG's reference pathway by orthology. The organism may not use every step.
Class: Human Diseases > Drug resistance: antimicrobial

Genes:
OMP39_03295: D-alanine--D-alanine ligase [K01921; EC 6.3.2.4]
alr (OMP39_14230): alanine racemase [K01775; EC 5.1.1.1]
murF (OMP39_03265): UDP-N-acetylmuramoyl-tripeptide--D-alanyl-D-alanine ligase [K01929; EC 6.3.2.10]
mraY (OMP39_03270): phospho-N-acetylmuramoyl-pentapeptide-transferase [K01000; EC 2.7.8.13]
murG (OMP39_03285): undecaprenyldiphospho-muramoylpentapeptide beta-N-acetylglucosaminyltransferase [K02563; EC 2.4.1.227]
